MapMan bin: Vesicle trafficking > multi-pathway trafficking regulation > target membrane fusion > SNARE membrane fusion complexes > Qb-type SNARE components > Sec20-group component
Species: Lotus japonicus
Database: MapMan bin assignment (MapMan store resource 543)
Identifier: 22.5.3.1.2.5
Parent bin: Vesicle trafficking > multi-pathway trafficking regulation > target membrane fusion > SNARE membrane fusion complexes > Qb-type SNARE components

Genes assigned to this bin (2):
- lotjagi6g1v0276900
- lotjagi3g1v0184500
